Glycolysis / Gluconeogenesis in Agromyces cerinus subsp cerinus DSM 8595
Subsystem of EMBL GEMs Agromyces cerinus subsp cerinus DSM 8595, a genome-scale metabolic model of Agromyces cerinus subsp cerinus DSM 8595. It holds 23 reactions and 36 genes.
The model file names no subsystems; reactions are grouped by the subsystem or pathway that their identifiers have in BiGG, VMH, KEGG or MetaCyc, so a group may be only a fragment of its pathway.

1. Alcohol dehydrogenase (ethanol, NADP) (ALCD2y), EC 1.1.1.1, 1.1.1.184, 1.1.1.2
   Ethanol + Nicotinamide adenine dinucleotide phosphate ⇌ Acetaldehyde + H+ + Nicotinamide adenine dinucleotide phosphate - reduced  (cytosol)
   Genes: WP_074260062.1

2. Enolase (ENO), EC 4.2.1.11
   D-Glycerate 2-phosphate ⇌ H2O + Phosphoenolpyruvate  (cytosol)
   Genes: WP_074261517.1

3. Pyruvate kinase (PYK), EC 2.7.1.40
   ADP + H+ + Phosphoenolpyruvate → ATP + Pyruvate  (cytosol)
   Genes: WP_074258948.1 or WP_074259161.1

4. L-lactate dehydrogenase (LDH_L), EC 1.1.1.27
   L-Lactate + Nicotinamide adenine dinucleotide ⇌ H+ + Nicotinamide adenine dinucleotide - reduced + Pyruvate  (cytosol)
   Genes: WP_074260154.1

5. Pyruvate dehydrogenase (PDH), EC 2.3.1.12
   Coenzyme A + Nicotinamide adenine dinucleotide + Pyruvate → Acetyl-CoA + CO2 + Nicotinamide adenine dinucleotide - reduced  (cytosol)
   Genes: WP_074259139.1 and WP_074259158.1 and WP_074259653.1

6. Glucose 6 phosphate isomerase (G6PI3), EC 5.3.1.9
   Beta D glucose 6 phosphate ⇌ D-Fructose 6-phosphate  (cytosol)
   Genes: WP_074258969.1

7. Fructose 6-phosphate aldolase (F6PA), EC 4.1.2
   D-Fructose 6-phosphate ⇌ Dihydroxyacetone + Glyceraldehyde 3-phosphate  (cytosol)

8. Fructose-bisphosphate aldolase (FBA), EC 4.1.2.13
   D-Fructose 1,6-bisphosphate ⇌ Dihydroxyacetone phosphate + Glyceraldehyde 3-phosphate  (cytosol)
   Genes: WP_074260196.1 or WP_074261482.1

9. Triose-phosphate isomerase (TPI), EC 5.3.1.1
   Dihydroxyacetone phosphate ⇌ Glyceraldehyde 3-phosphate  (cytosol)
   Genes: WP_074258962.1 or WP_074258963.1

10. Glyceraldehyde-3-phosphate dehydrogenase (GAPD), EC 1.2.1.59
   Glyceraldehyde 3-phosphate + Nicotinamide adenine dinucleotide + Phosphate ⇌ 3-Phospho-D-glyceroyl phosphate + H+ + Nicotinamide adenine dinucleotide - reduced  (cytosol)
   Genes: WP_074259461.1 or WP_084183645.1

11. Phosphoglycerate kinase (PGK), EC 2.7.2.3
   3-Phospho-D-glycerate + ATP ⇌ 3-Phospho-D-glyceroyl phosphate + ADP  (cytosol)
   Genes: WP_074258962.1

12. Phosphofructokinase (PFK), EC 2.7.1.11
   ATP + D-Fructose 6-phosphate → ADP + D-Fructose 1,6-bisphosphate + H+  (cytosol)
   Genes: WP_074260814.1 or (WP_074260814.1 and WP_074261205.1)

13. Fructose-bisphosphatase (FBP), EC 3.1.3.11
   D-Fructose 1,6-bisphosphate + H2O → D-Fructose 6-phosphate + Phosphate  (cytosol)
   Genes: WP_074258647.1 or WP_074261480.1

14. Glucose-6-phosphate isomerase (PGI), EC 5.3.1.9
   D-Glucose 6-phosphate ⇌ D-Fructose 6-phosphate  (cytosol)
   Genes: WP_074258969.1

15. Glycine-cleavage complex (GCCc), EC 1.8.1.4
   Nicotinamide adenine dinucleotide + Dihydrolipolprotein → H+ + Nicotinamide adenine dinucleotide - reduced + Lipoylprotein  (cytosol)
   Genes: WP_074259393.1 and WP_074261286.1

16. Hexokinase (D-glucose:ATP) (HEX1), EC 2.7.1.2
   ATP + D-Glucose → ADP + D-Glucose 6-phosphate + H+  (cytosol)
   Genes: WP_074259268.1 or WP_074260198.1 or WP_074261070.1 or WP_084183866.1

17. PEPCK re (PEPCK_re), EC 4.1.1.32
   GTP + Oxaloacetate → CO2 + GDP + Phosphoenolpyruvate  (cytosol)
   Genes: WP_074258502.1

18. Phosphoglycerate mutase (PGM), EC 5.4.2.12
   D-Glycerate 2-phosphate ⇌ 3-Phospho-D-glycerate  (cytosol)
   Genes: WP_074258380.1 or WP_074260724.1 or WP_074260810.1 or WP_074261966.1 or WP_084183840.1

19. 1,4-alpha-glucan branching enzyme (glycogen -> bglycogen) (GLBRAN2), EC 2.4.1.18
   Glycogen → Branching glycogen  (cytosol)
   Genes: WP_074258771.1

20. Glycogen debranching enzyme (bglycogen -> glycogen) (GLDBRAN2), EC 2.4.1.18
   Branching glycogen → Glycogen  (cytosol)
   Genes: WP_074258780.1

21. Glycogen phosphorylase (GLCP)
   Glycogen + Phosphate → D-Glucose 1-phosphate  (cytosol)
   Genes: WP_074258771.1 or WP_074258778.1

22. Glucose-1-phosphate adenylyltransferase (GLGC), EC 2.7.7.27
   ATP + D-Glucose 1-phosphate + H+ → ADPglucose + Diphosphate  (cytosol)
   Genes: WP_074259051.1 or WP_074261690.1

23. Glycogen synthase (ADPGlc) (GLCS1), EC 2.4.1.21
   ADPglucose → ADP + Glycogen + H+  (cytosol)

Genes: WP_074260062.1, WP_074261517.1, WP_074260196.1, WP_074261482.1, WP_074258647.1, WP_074261480.1, WP_074258969.1, WP_074259461.1, WP_084183645.1, WP_074259393.1, WP_074261286.1, WP_074258771.1, WP_074258778.1, WP_074258780.1, WP_074259051.1, WP_074261690.1, WP_074259268.1, WP_074260198.1, WP_074261070.1, WP_084183866.1, WP_074260154.1, WP_074259139.1, WP_074259158.1, WP_074259653.1, WP_074258502.1, WP_074260814.1, WP_074261205.1, WP_074258962.1, WP_074258380.1, WP_074260724.1, WP_074260810.1, WP_074261966.1, WP_084183840.1, WP_074258948.1, WP_074259161.1, WP_074258963.1